One subsystem of Path2Models BMID000000141621, a genome-scale metabolic model of Pyrobaculum arsenaticum (strain DSM 13514 / JCM 11321): 26 reactions and 47 genes.
The model assigns no subsystems; reactions are grouped by the KEGG pathway of their KEGG reaction, so a group may be only a fragment of its pathway. Arrows are two-way because the pipeline did not curate directions.

reaction | equation | compartment | EC | gene rule | PMID
oxalosuccinate carboxy-lyase (2-oxoglutarate-forming) | H(+) + oxalatosuccinate(3-) <=> CO(2) + 2-oxoglutarate | intracellular | 1.1.1.41, 1.1.1.42, 4.1.1.- | PARS_RS09305 [Pars_1842] or MetaCyc_GHGQ_1867_MONOMER | -
2-oxoglutarate:ferredoxin oxidoreductase (decarboxylating) | 2 H(+) + CO(2) + 2 reduced ferredoxin + succinyl-CoA(5-) <=> CoA + 2 oxidized ferredoxin + 2-oxoglutarate | intracellular | 1.2.7.3 | PARS_RS00705 [Pars_0138] or PARS_RS00710 [Pars_0139] or PARS_RS06290 [Pars_1249] or PARS_RS06295 [Pars_1250] | -
Isocitrate:NAD+ oxidoreductase (decarboxylating) | NAD(+) + isocitrate(3-) <=> NADH(2-) + CO(2) + 2-oxoglutarate | intracellular | 1.1.1.286, 1.1.1.41 | PARS_RS09305 [Pars_1842] | -
R00621 | 2 H(+) + 2-oxoglutarate + Thiamine diphosphate <=> CO(2) + 3-Carboxy-1-hydroxypropyl-ThPP | intracellular | 1.2.4.2 | PARS_RS00705 [Pars_0138] or PARS_RS00710 [Pars_0139] or PARS_RS06290 [Pars_1249] or PARS_RS06295 [Pars_1250] | -
R03316 | [Dihydrolipoyllysine-residue succinyltransferase] S-succinyldihydrolipoyllysine + Thiamine diphosphate <=> 3-Carboxy-1-hydroxypropyl-ThPP + Enzyme N6-(lipoyl)lysine | intracellular | 1.2.4.2 | PARS_RS00705 [Pars_0138] or PARS_RS00710 [Pars_0139] or PARS_RS06290 [Pars_1249] or PARS_RS06295 [Pars_1250] | -
R03270 | H(+) + [Dihydrolipoyllysine-residue acetyltransferase] S-acetyldihydrolipoyllysine + Thiamine diphosphate <=> 2-Hydroxyethyl-ThPP + Enzyme N6-(lipoyl)lysine | intracellular | 1.2.4.1 | PARS_RS05990 [Pars_1188] or PARS_RS05995 [Pars_1189] or PARS_RS05985 [Pars_1187] or PARS_RS00980 [Pars_0193] or PARS_RS00985 [Pars_0194] or PARS_RS00990 [Pars_0195] or porB [Pars_0196] or porB [Pars_1705] or PARS_RS08625 [Pars_1706] or PARS_RS08630 [Pars_1707] or PARS_RS08635 [Pars_1708] or PARS_RS11540 [Pars_2277] or PARS_RS11545 [Pars_2278] or PARS_RS11550 [Pars_2279] | -
pyruvate:thiamin diphosphate acetaldehydetransferase (decarboxylating) | H(+) + H(+) + pyruvate + Thiamine diphosphate <=> CO(2) + 2-Hydroxyethyl-ThPP | intracellular | 1.2.4.1, 2.2.1.6, 4.1.1.1 | PARS_RS05990 [Pars_1188] or PARS_RS05995 [Pars_1189] or PARS_RS08700 [Pars_1723] or ilvB [Pars_1724] or PARS_RS11490 [Pars_2267] or PARS_RS05985 [Pars_1187] or PARS_RS00980 [Pars_0193] or PARS_RS00985 [Pars_0194] or PARS_RS00990 [Pars_0195] or porB [Pars_0196] or porB [Pars_1705] or PARS_RS08625 [Pars_1706] or PARS_RS08630 [Pars_1707] or PARS_RS08635 [Pars_1708] or PARS_RS11540 [Pars_2277] or PARS_RS11545 [Pars_2278] or PARS_RS11550 [Pars_2279] or MetaCyc_GHGQ_1202_MONOMER | -
pyruvate:ferredoxin 2-oxidoreductase (CoA-acetylating) | H(+) + CO(2) + reduced ferredoxin + acetyl-CoA(4-) <=> CoA + oxidized ferredoxin + pyruvate | intracellular | 1.2.7.-, 1.2.7.1 | PARS_RS00980 [Pars_0193] or PARS_RS00985 [Pars_0194] or PARS_RS00990 [Pars_0195] or porB [Pars_0196] or porB [Pars_1705] or PARS_RS08625 [Pars_1706] or PARS_RS08630 [Pars_1707] or PARS_RS08635 [Pars_1708] or PARS_RS11540 [Pars_2277] or PARS_RS11545 [Pars_2278] or PARS_RS11550 [Pars_2279] or PARS_RS05985 [Pars_1187] or PARS_RS05990 [Pars_1188] or PARS_RS05995 [Pars_1189] or MetaCyc_GHGQ_195_MONOMER or MetaCyc_GHGQ_1729_MONOMER or MetaCyc_GHGQ_1730_MONOMER or MetaCyc_GHGQ_194_MONOMER or MetaCyc_GHGQ_2316_MONOMER | -
Pyruvate:carbon-dioxide ligase (ADP-forming) | pyruvate + ATP + bicarbonate <=> H(+) + oxaloacetate + ADP + phosphate | intracellular | 6.4.1.1 | - | -
acetyl-CoA:oxaloacetate C-acetyltransferase (thioester-hydrolysing) | H2O + acetyl-CoA(4-) + oxaloacetate <=> H(+) + CoA + citrate | intracellular | 2.3.3.1, 2.3.3.3, 4.1.3.7 | PARS_RS05230 [Pars_1035] or PARS_RS11330 [Pars_2234] or MetaCyc_GHGQ_1048_MONOMER or MetaCyc_GHGQ_2270_MONOMER | -
citrate hydro-lyase (cis-aconitate-forming) | H2O + cis-aconitate(3-) <=> citrate | intracellular | 4.2.1.3, 4.2.1.4 | acnA [Pars_0620] or MetaCyc_GHGQ_622_MONOMER | -
acetyl-CoA:oxaloacetate C-acetyltransferase [(pro-S)-carboxymethyl-forming, ADP-phosphorylating] | CoA + citrate + ATP <=> acetyl-CoA(4-) + oxaloacetate + ADP + phosphate | intracellular | 2.3.3.8, 4.1.3.6 | PARS_RS05230 [Pars_1035] or PARS_RS11330 [Pars_2234] | -
acetyl-CoA:enzyme N6-(dihydrolipoyl)lysine S-acetyltransferase | dihydrolipoylprotein + acetyl-CoA(4-) <=> CoA + [Dihydrolipoyllysine-residue acetyltransferase] S-acetyldihydrolipoyllysine | intracellular | 2.3.1.12 | PARS_RS05985 [Pars_1187] or PARS_RS05990 [Pars_1188] or PARS_RS05995 [Pars_1189] or PARS_RS00980 [Pars_0193] or PARS_RS00985 [Pars_0194] or PARS_RS00990 [Pars_0195] or porB [Pars_0196] or porB [Pars_1705] or PARS_RS08625 [Pars_1706] or PARS_RS08630 [Pars_1707] or PARS_RS08635 [Pars_1708] or PARS_RS11540 [Pars_2277] or PARS_RS11545 [Pars_2278] or PARS_RS11550 [Pars_2279] | -
(S)-malate:NAD+ oxidoreductase | H(+) + NADH(2-) + oxaloacetate <=> NAD(+) + (S)-malate | intracellular | 1.1.1.299, 1.1.1.37, 1.1.1.38 | mdh [Pars_1571] or MetaCyc_GHGQ_1589_MONOMER | -
(S)-malate hydro-lyase (fumarate-forming) | H2O + fumarate(2-) <=> (S)-malate | intracellular | 4.2.1.2 | PARS_RS02830 [Pars_0558] or PARS_RS04185 [Pars_0827] or PARS_RS04190 [Pars_0828] or MetaCyc_GHGQ_560_MONOMER | -
enzyme N6-(dihydrolipoyl)lysine:NAD+ oxidoreductase | H(+) + NADH(2-) + Enzyme N6-(lipoyl)lysine <=> dihydrolipoylprotein + NAD(+) | intracellular | 1.8.1.4 | PARS_RS00705 [Pars_0138] or PARS_RS00710 [Pars_0139] or PARS_RS06290 [Pars_1249] or PARS_RS06295 [Pars_1250] or PARS_RS05985 [Pars_1187] or PARS_RS05990 [Pars_1188] or PARS_RS05995 [Pars_1189] or PARS_RS00980 [Pars_0193] or PARS_RS00985 [Pars_0194] or PARS_RS00990 [Pars_0195] or porB [Pars_0196] or porB [Pars_1705] or PARS_RS08625 [Pars_1706] or PARS_RS08630 [Pars_1707] or PARS_RS08635 [Pars_1708] or PARS_RS11540 [Pars_2277] or PARS_RS11545 [Pars_2278] or PARS_RS11550 [Pars_2279] | -
succinyl-CoA:enzyme N6-(dihydrolipoyl)lysine S-succinyltransferase | dihydrolipoylprotein + succinyl-CoA(5-) <=> CoA + [Dihydrolipoyllysine-residue succinyltransferase] S-succinyldihydrolipoyllysine | intracellular | 2.3.1.61 | PARS_RS00705 [Pars_0138] or PARS_RS00710 [Pars_0139] or PARS_RS06290 [Pars_1249] or PARS_RS06295 [Pars_1250] | -
ATP:oxaloacetate carboxy-lyase (transphosphorylating;phosphoenolpyruvate-forming) | CO(2) + ADP + phosphoenolpyruvate <=> ATP + oxaloacetate | intracellular | 4.1.1.49 | ppcA [Pars_1014] or MetaCyc_GHGQ_1027_MONOMER | -
GTP:oxaloacetate carboxy-lyase (adding GTP;phosphoenolpyruvate-forming) | H(+) + oxaloacetate + GTP <=> CO(2) + GDP(2-) + phosphoenolpyruvate | intracellular | 4.1.1.32 | ppcA [Pars_1014] or MetaCyc_GHGQ_1027_MONOMER | -
ITP:oxaloacetate carboxy-lyase (adding ITP; phosphoenolpyruvate-forming) | H(+) + CO(2) + phosphoenolpyruvate + IDP <=> ITP(3-) + oxaloacetate | intracellular | 4.1.1.32, 4.1.1.49 | ppcA [Pars_1014] | -
Succinate:CoA ligase (IDP-forming) | H(+) + phosphate + IDP + succinyl-CoA(5-) <=> CoA + succinate(2-) + ITP(3-) | intracellular | 6.2.1.4 | sucC [Pars_1529] or sucD [Pars_1530] | -
Succinate:CoA ligase (ADP-forming) | ADP + phosphate + succinyl-CoA(5-) <=> CoA + succinate(2-) + ATP | intracellular | 6.2.1.4, 6.2.1.5 | sucC [Pars_1529] or sucD [Pars_1530] | -
Succinate:CoA ligase (GDP-forming) | H(+) + CoA + succinate(2-) + GTP <=> GDP(2-) + phosphate + succinyl-CoA(5-) | intracellular | 6.2.1.4 | sucC [Pars_1529] or sucD [Pars_1530] | -
Succinate:ubiquinone oxidoreductase | succinate(2-) + Ubiquinone <=> Ubiquinol + fumarate(2-) | intracellular | 1.3.5.1 | PARS_RS11940 [Pars_2358] or PARS_RS11945 [Pars_2359] or PARS_RS11950 [Pars_2360] | -
Isocitrate:NADP+ oxidoreductase | H(+) + oxalatosuccinate(3-) + NADPH <=> NADP(+) + isocitrate(3-) | intracellular | 1.1.1.42 | PARS_RS09305 [Pars_1842] | -
isocitrate hydro-lyase (cis-aconitate-forming) | H2O + cis-aconitate(3-) <=> isocitrate(3-) | intracellular | 4.2.1.3 | acnA [Pars_0620] | -

Genes: PARS_RS05990, PARS_RS05995, PARS_RS08700, ilvB, PARS_RS11490, PARS_RS05985, PARS_RS00980, PARS_RS00985, PARS_RS00990, porB, PARS_RS08625, PARS_RS08630, PARS_RS08635, PARS_RS11540, PARS_RS11545, PARS_RS11550, MetaCyc_GHGQ_1202_MONOMER, MetaCyc_GHGQ_195_MONOMER, MetaCyc_GHGQ_1729_MONOMER, MetaCyc_GHGQ_1730_MONOMER, MetaCyc_GHGQ_194_MONOMER, MetaCyc_GHGQ_2316_MONOMER, PARS_RS00705, PARS_RS00710, PARS_RS06290, PARS_RS06295, sucC, sucD, PARS_RS09305, MetaCyc_GHGQ_1867_MONOMER, PARS_RS02830, PARS_RS04185, PARS_RS04190, MetaCyc_GHGQ_560_MONOMER, acnA, MetaCyc_GHGQ_622_MONOMER, PARS_RS05230, PARS_RS11330, MetaCyc_GHGQ_1048_MONOMER, MetaCyc_GHGQ_2270_MONOMER, mdh, MetaCyc_GHGQ_1589_MONOMER, ppcA, MetaCyc_GHGQ_1027_MONOMER, PARS_RS11940, PARS_RS11945, PARS_RS11950

Subsystem: Citrate cycle (TCA cycle)